# LOC100273980
Organism: Zea mays

Receptors in cell-cell communication lists:
- A0A3L6FVT9: listed by PlantPhoneDB; from orthologs
- B4FNE3: listed by PlantPhoneDB; from orthologs
- LOC100194213: listed by PlantPhoneDB; from orthologs